Fructose and mannose metabolism in Kocuria rhizophila P7 4
Subsystem of AGORA2 Kocuria rhizophila P7 4, a genome-scale metabolic model of Kocuria rhizophila P7 4, version 2.01. It holds 23 reactions and 25 genes.
Reactions are grouped by the subsystem they have in other AGORA2 strains.

reaction | equation | compartment | EC | gene rule | PMID
DF2PP: D-Fructose 2-phosphate phosphatase | beta-D-Fructose 2-phosphate + H2O <=> D-Fructose + H+ + phosphate | cytoplasm | - | otsB | -
DGOR: D-Glucose:D-fructose oxidoreductase | D-Fructose + D-glucose <=> Gluconolactone + D-glucitol | cytoplasm | - | WP_019310844.1 | -
HEX7: Hexokinase (D-Fructose:ATP) | ATP + D-Fructose => ADP + D-Fructose 6-phosphate + H+ | cytoplasm | 2.7.1.1, 2.7.1.4 | GGK_RS0108840 | -
ADP1P: ADP:D-fructose-6-phosphate 1-phosphotransferase | ADP + D-Fructose 6-phosphate <=> AMP + D-Fructose 1,6-bisphosphate + H+ | cytoplasm | - | WP_019310599.1 | -
MAN6PI: Mannose-6-Phosphate Isomerase | D-Mannose 6-phosphate <=> D-Fructose 6-phosphate | cytoplasm | 5.3.1.8 | GGK_RS0105390 or WP_019309941.1 | -
KHK: Ketohexokinase | ATP + D-Fructose => ADP + D-Fructose 1-phosphate + H+ | cytoplasm | 2.7.1.3 | GGK_RS0103640 | -
FBA2: D-Fructose 1-Phosphate D-Glyceraldehyde-3-Phosphate-Lyase | D-Fructose 1-phosphate <=> Dihydroxyacetone phosphate + D-Glyceraldehyde | cytoplasm | 4.1.2.13 | GGK_RS0104805 | -
FCLPA: L-fuculose 1-phosphate aldolase | L-Fuculose 1-phosphate <=> Dihydroxyacetone phosphate + (S)-lactaldehyde | cytoplasm | 4.1.2.17 | - | -
TRIOK: Triokinase | ATP + D-Glyceraldehyde => ADP + Glyceraldehyde 3-phosphate + H+ | cytoplasm | 2.7.1.28 | GGK_RS0108910 or OG312_RS04045 | -
XYLI2: xylose isomerase | D-glucose <=> D-Fructose | cytoplasm | 5.3.1.5 | GGK_RS0101310 or WP_019309169.1 | -
ETLPT: ATP:erythritol 4-phosphotransferase | ATP + Erythritol <=> ADP + D-Erythritol 4-phosphate | cytoplasm | - | GGK_RS0101935 or glpK | -
FCI: L-fucose isomerase | L-fucose <=> L-fuculose | cytoplasm | 5.3.1.25 | - | -
FCLK: L-fuculokinase | ATP + L-fuculose => ADP + L-Fuculose 1-phosphate + H+ | cytoplasm | 2.7.1.51 | - | -
FK: Fucokinase | ATP + L-fucose => ADP + L-Fucose 1-phosphate + H+ | cytoplasm | 2.7.1.52 | GGK_RS0107075 | -
HEX4: Hexokinase (D-Mannose:ATP) | ATP + D-Mannose => ADP + H+ + D-Mannose 6-phosphate | cytoplasm | 2.7.1.1, 2.7.1.7 | - | -
PMANM: Phosphomannomutase | D-Mannose 1-phosphate <=> D-Mannose 6-phosphate | cytoplasm | 5.4.2.8 | WP_019310512.1 or GGK_RS0108395 or GGK_RS0105385 | -
MAN1PT: mannose-1-phosphate guanylyltransferase | GTP + H+ + D-Mannose 1-phosphate => GDP-alpha-D-mannose(2-) + Diphosphate | cytoplasm | 2.7.7.13 | WP_019310202.1 or WP_019310202.1 | -
GMAND: GDP-D-Mannose Dehydratase | GDP-alpha-D-mannose(2-) => GDP-4-dehydro-6-deoxy-alpha-D-mannose(2-) + H2O | cytoplasm | 4.2.1.47 | WP_019311043.1 or GGK_RS0111135 | -
GFUCS: GDP-L-Fucose Synthase | GDP-4-dehydro-6-deoxy-alpha-D-mannose(2-) + H+ + NADPH => GDP-L-fucose(2-) + NADP+ | cytoplasm | 1.1.1.271 | GGK_RS0111130 | -
MAN1PT2: Mannose-1-Phosphate Guanylyltransferase (GDP) | GDP + H+ + D-Mannose 1-phosphate => GDP-alpha-D-mannose(2-) + phosphate | cytoplasm | 2.7.7.22 | GGK_RS0106770 or GGK_RS0106770 | -
SCALDOR: salicylaldehyde:NAD+ oxidoreductase | H2O + NAD+ + Salicylaldehyde <=> 2 H+ + NADH + Salicylic acid, o-Hydroxybenzoic acid | cytoplasm | - | WP_050899432.1 or GGK_RS0104025 | -
TURANabc: D-Turanose transport via ABC system | ATP [cytoplasm] + H2O [cytoplasm] + D-Turanose [extracellular] => ADP [cytoplasm] + H+ [cytoplasm] + phosphate [cytoplasm] + D-Turanose [cytoplasm] | several | - | - | -
TURAN_DEG: D-Turanose degradation | H2O + D-Turanose => D-Fructose + D-glucose | cytoplasm | - | - | -

Genes: WP_019310599.1, otsB, WP_019310844.1, GGK_RS0101935, glpK, GGK_RS0104805, GGK_RS0107075, GGK_RS0111130, WP_019311043.1, GGK_RS0111135, GGK_RS0108840, GGK_RS0103640, WP_019310202.1, GGK_RS0106770, GGK_RS0105390, WP_019309941.1, WP_019310512.1, GGK_RS0108395, GGK_RS0105385, WP_050899432.1, GGK_RS0104025, GGK_RS0108910, OG312_RS04045, GGK_RS0101310, WP_019309169.1